16S rRNA modification in Rhodophyticola CCM32

Genome GCF_004751985.1 (Alphaproteobacteria); 11 of 16 orthologous groups present.

- RsmA, 16S rRNA A1518 and A1519 N6-dimethyltransferase RsmA/KsgA/DIM1 (COG0030; EC 2.1.1.182): E2K80_RS03840 (WP_135372942.1, 280 aa)
- RsmB, 16S rRNA C967 or C1407 C5-methylase, RsmB/RsmF family (COG0144; EC 2.1.1.176): E2K80_RS06290 (WP_135373781.1, 390 aa), E2K80_RS16825 (WP_135376051.1, 416 aa)
- RsmC, 16S rRNA G1207 or 23S rRNA G1835 methylase RsmC/RlmG (COG2813; EC 2.1.1.172;EC 2.1.1.174): E2K80_RS17210 (WP_135376113.1, 332 aa)
- RsmD, 16S rRNA G966 N2-methylase RsmD (COG0742; EC 2.1.1.171): E2K80_RS16580 (WP_135376005.1, 185 aa)
- RsmE, 16S rRNA U1498 N3-methylase RsmE (COG1385; EC 2.1.1.193): E2K80_RS14010 (WP_135375562.1, 243 aa)
- RsmG, 16S rRNA G527 N7-methylase RsmG (COG0357; EC 2.1.1.170): E2K80_RS16045 (WP_238475564.1, 200 aa)
- RsmI, 16S rRNA C1402 (ribose-2'-O) methylase RsmI (COG0313; EC 2.1.1.198): E2K80_RS01860 (WP_135372220.1, 303 aa)
- RimM, 16S rRNA maturation factor RimM (COG0806): E2K80_RS13105 (WP_135375406.1, 174 aa)
- RsuA, 16S rRNA U516 or 23S rRNA U2605 pseudouridylate synthase RsuA (COG1187; EC 5.4.99.19): E2K80_RS05055 (WP_135373362.1, 288 aa)
- YbeY, 16S rRNA maturation RNase YbeY (COG0319): E2K80_RS13205 (WP_135375423.1, 164 aa)
- RlmE, 16S rRNA U1369 methylase RlmE/FtsJ (COG0293): E2K80_RS06280 (WP_135373777.1, 237 aa)
Not found in this genome: RmsH (COG0275), IMP4 (COG2136), Nop10 (COG2260), Tsr3 (COG2042), GAR1 (COG3277)
